A pathway in Gallus gallus.

Interactions (the order is not curated; it follows the arrows of the diagram):
1. IL2RG -> JAK3 {P} (IL-7 stimulation leads to tyrosine phosphorylation of JAK3 and its association with the common gamma chain.)
2. PTK2B {P} -> JAK1 {P} (PYK2 is constitutively associated with JAK1 and the stimulation of IL-7 receptor induces the phosphorylation of PYK2 in D1 cells.)
3. JAK1 {P} -> STAT5A {P} (IL-7 stimulates the binding of intracellular domain of IL7 receptor alpha chain to JAK1 followed by tyrosine phosphorylation of STAT5A at Tyr 694 in various cell lines such as D1 cells, murine CT6 cells and NAG8/7 cells.)
4. JAK1 {P} -> STAT5A {P}
5. STAT5A {P} -> STAT5A {P} + STAT5A [nucleus] (IL-7 stimulation induces the tyrosine phosphorylation of STAT5A and STAT5B leading to their heterodimerisation in human peripheral blood T lymphoblasts.)
6. PIK3R2 -> AKT1 {P} (dashed line)
7. AKT1 {P} -> BAD {P} (dashed line)
8. AKT1 {P} -> GSK3B (IL-7 stimulates the phosphorylation and activation of AKT1 which phosphorylates GSK3-beta at Ser 9 in TAIL7 cells.)
9. MAP2K2 {P} -> MAPK3 {P} (dashed line; IL-7 stimulates the phosphorylation of ERK1 and ERK2 in TAIL-7, murine pBCR and YT5 cells.)
10. STAT5A [nucleus] drives transcription or translation of BCL2L1 RNA [nucleus]
11. STAT5A [nucleus] drives transcription or translation of CCND1 RNA [nucleus]
12. STAT5A [nucleus] drives transcription or translation of MYC RNA [nucleus]
13. STAT5A [nucleus] drives transcription or translation of IL2RA RNA [nucleus]

Genes and proteins (22): FYN, MAP2K1, BCL2L1, PTK2B, CDKN1B, STAT5A, CCND1, MAP2K2, MYC, GSK3B, PIK3R2, IL2RG, MAPK3, JAK1, IL7, IL7R, STAT3, AKT1, JAK3, PIK3R1, IL2RA, STAT1

Pathway name: IL7 signaling
Gallus gallus pathway, WikiPathways WP205
This pathway was inferred from Homo sapiens pathway WP205.gpml (WP205_r142067) with a 88.0% conversion rate.
Classified as: interleukin-7 signaling pathway; Interleukin mediated signaling pathway

Interleukin-7 (IL-7) was discovered in the year 1988 as a factor that enhanced the growth of murine B-cell precursors in bone marrow culture system. It was also known as lymphopoietin 1and pre-B cell factor. IL-7 plays an important role in the development of B and T cells in mouse and T cells in humans. It is also essential for mature and naive T-cell's survival and proliferation. Human IL-7 gene maps to chromosome 8 and is about 72kb in length. The protein encoded by this gene is 177 amino acids in length with a molecular weight of 20 kDa. The active form of IL-7 in humans is a glycoprotein of 25 kDa. In humans IL-7 has been shown to be produced from intestinal epithelial cells, keratinocytes , hepatic tissues, peripheral blood dendritic cells, follicular dendritic cells, endothelial cells, smooth muscle cells and fibroblasts. The IL-7 receptor consists of IL-7 receptor alpha chain (IL-7Rα) and a common gamma chain (γc). The gamma chain is also shared by IL-2, IL-4, IL-9, IL-15 and IL-21 receptors. The signaling pathways activated upon IL-7 binding to the receptor complex are JAK-STAT, PI-3 kinase and Src kinase pathways. JAK3, a protein tyrosine kinase is constitutively associated with the carboxy-terminal region of the gamma chain. Studies in mice lacking JAK3 have shown that it is required for transducing γc dependent signals. Mutations in JAK3 and γc have been shown to be associated with the autosomal recessive form of T-B + SCID. JAK1, another protein tyrosine kinase is associated with IL-7Rα chain and is activated upon IL-7 binding. JAK1 deficient mice shows severely impaired thymic development and no hematopoietic colony formation in response to IL-7. IL-7 would first bind to IL-7Rα and then associates with the gamma chain, bringing their intracellular domains bearing JAK1 and JAK3 together. JAK3 phosphorylates IL-7Rα chain creating docking sites for the transcription factors, STAT1, STAT3, and STAT5. JAK1 and JAK3 phosphorylate these STAT molecules and induces their dimerization and translocation to the nucleus where they activate specific target genes. PTK2B, a protein tyrosine kinase has been shown to be associated with JAK1 and plays an important role in the survival of thymocyte cell line. The enzymatic activity and its phosphorylation are highly induced by IL-7. PI-3 kinase pathway is also activated by IL-7 and this pathway is essential for the survival and proliferation of human T cell precursors. PI-3 kinase interacts with IL-7Rα upon IL-7 stimulation and activates its downstream target, AKT and its activation is mediated by γc. AKT in turn activates GSK3 beta and Bad, the death protein. Survival of pro T-cell survival by regulating Bad via PI3 kinase/AKT pathway is mediated by IL-7. IL-7 also mediates the downregulation of cyclin-dependent kinase inhibitor 1B through the PI-3 kinase pathway and this effect is required for cell proliferation. IL-7 also induces the phosphorylation of a Src kinase family member, Fyn which is constitutively associated with IL7RA. In addition, IL-7 induces phosphorylation of MAPK family members including MAPK1 and MAPK3.

Please access this pathway at NetSlim database.

If you use this pathway, please cite following paper:
Kandasamy, K., Mohan, S. S., Raju, R., Keerthikumar, S., Kumar, G. S. S., Venugopal, A. K., Telikicherla, D., Navarro, J. D., Mathivanan, S., Pecquet, C., Gollapudi, S. K., Tattikota, S. G., Mohan, S., Padhukasahasram, H., Subbannayya, Y., Goel, R., Jacob, H. K. C., Zhong, J., Sekhar, R., Nanjappa, V., Balakrishnan, L., Subbaiah, R., Ramachandra, Y. L., Rahiman, B. A., Prasad, T. S. K., Lin, J., Houtman, J. C. D., Desiderio, S., Renauld, J., Constantinescu, S. N., Ohara, O., Hirano, T., Kubo, M., Singh, S., Khatri, P., Draghici, S., Bader, G. D., Sander, C., Leonard, W. J. and Pandey, A. (2010). NetPath: A public resource of curated signal transduction pathways.  Genome Biology . 11:R3.

Proteins on this pathway have targeted assays available via the CPTAC Assay Portal

Diagram labels: Legend; Protein; mRNA; Enzyme complex; Protein - protein dissociation; Leads to through unknown mechanism; Negative regulation of gene expression; Auto catalysis
Notes on components:
- PTK2B {P}: IL-7 stimulation induces the phosphorylation of PTK2B in human chondrocytes.
- STAT5A {P}: IL-7 stimulation induces phosphorylation and nuclear transport of STAT5A in human peripheral blood T lymphoblasts.
- STAT5A {P}: IL-7 stimulation leads to phosphorylation of STAT5B in CD8 T cells and human peripheral blood T lymphoblasts respectively.
- JAK1 {P}: IL-7 stimulation induces tyrosine phosphorylation of the kinase JAK1 in human thymocytes
- IL7R: The common gamma chain augments IL-7 binding affinity and internalization of IL-7, which may explain the defects in X-linked severe combined immunodeficiency.
- STAT3 {P}: IL7 stimulation induces increased phosphorylation of STAT3 in normal human chondrocytes and T lymphoblasts.
- JAK3 {P}: IL7 stimulation induces increased phosphorylation of JAK3 in normal human chondrocytes and thymocytes.
- STAT1 {P}: IL-7 stimulation leads to tyrosine phosphorylation of STAT1 in human CD4 T cells and murine YT-5 cells
References:
- Kandasamy K et al. (2010) NetPath: a public resource of curated signal transduction pathways. Genome Biol. PMID 20067622